One subsystem of EMBL GEMs Agrococcus casei LMG 22410, a genome-scale metabolic model of Agrococcus casei LMG 22410: 3 reactions and 2 genes.
The model file names no subsystems; reactions are grouped by the subsystem or pathway that their identifiers have in BiGG, VMH, KEGG or MetaCyc, so a group may be only a fragment of its pathway.

1. Acetoin dehydrogenase, EC 1.1.1.303
   NAD+ + R Acetoin → H+ + NADH + Diacetyl  (cytosol)
   Genes: CZ674_RS04625

2. Acetoin dehydrogenase
   NADP+ + R Acetoin → H+ + NADPH + Diacetyl  (cytosol)
   Genes: CZ674_RS04625

3. HCO3 equilibration reaction, EC 4.2.1.1
   CO2 + H2O ⇌ H+ + Bicarbonate  (cytosol)
   Genes: CZ674_RS00595 (can also be spontaneous)

Subsystem: Butanoate metabolism